# Chromatin organisation > nucleosome remodeling > SWR1 chromatin remodeling complex > SWR1/NuA4-complexes shared module > component YAF9

Organism: Elaeis guineensis
Source: MapMan bin assignment (PLAZA 5.0)

Genes assigned to this bin (1):
- p5.00_sc00169_p0011

Identifier: 12.4.4.7.2
Parent bin: Chromatin organisation > nucleosome remodeling > SWR1 chromatin remodeling complex > SWR1/NuA4-complexes shared module
